Protein modification > phosphorylation > TKL protein kinase superfamily > receptor-like protein kinase (RLCK-II)
Magnolia biondii, MapMan bin assignment (PLAZA 5.0)

Identifier: 18.4.1.33
Parent bin: Protein modification > phosphorylation > TKL protein kinase superfamily

Genes assigned to this bin (1):
- MBI03_g40027_MAGBIO
